Organism: Flagellatimonas centrodinii R2A-3, genome GCF_016918765.2 (Gammaproteobacteria); 9 of 9 orthologous groups of one pathway present.

- LpxA, Acyl-[acyl carrier protein]--UDP-N-acetylglucosamine O-acyltransferase (COG1043; EC 2.3.1.129): JN531_RS13585 (WP_228349398.1, 263 aa)
  a (3R)-hydroxyacyl-[ACP] + UDP-N-acetyl-alpha-D-glucosamine = a UDP-3-O-[(3R)-3-hydroxyacyl]-N-acetyl-alpha-D-glucosamine + holo-[ACP]
- LpxC, UDP-3-O-acyl-N-acetylglucosamine deacetylase (COG0774; EC 3.5.1.108): JN531_RS02140 (WP_228347211.1, 306 aa)
  a UDP-3-O-[(3R)-3-hydroxyacyl]-N-acetyl-alpha-D-glucosamine + H2O = a UDP-3-O-[(3R)-3-hydroxyacyl]-alpha-D-glucosamine + acetate
- LpxD, UDP-3-O-[3-hydroxymyristoyl] glucosamine N-acyltransferase (COG1044; EC 2.3.1.191): JN531_RS13575 (WP_228349396.1, 352 aa)
  a UDP-3-O-[(3R)-3-hydroxyacyl]-alpha-D-glucosamine + a (3R)-hydroxyacyl-[ACP] = a UDP-2-N,3-O-bis[(3R)-3-hydroxyacyl]-alpha-D-glucosamine + holo-[ACP] + H(+)
- LpxB, Lipid A disaccharide synthetase (COG0763; EC 2.4.1.182): JN531_RS13590 (WP_228349399.1, 378 aa)
  a lipid X + a UDP-2-N,3-O-bis[(3R)-3-hydroxyacyl]-alpha-D-glucosamine = a lipid A disaccharide + UDP + H(+)
- LpxK, Tetraacyldisaccharide-1-P 4'-kinase (Lipid A 4'-kinase) (COG1663; EC 2.7.1.130): JN531_RS01730 (WP_228347132.1, 332 aa)
  a lipid A disaccharide + ATP = a lipid IVA + ADP + H(+)
- KdsA, 3-deoxy-D-manno-octulosonic acid (KDO) 8-phosphate synthase (COG2877; EC 2.5.1.55): JN531_RS13625 (WP_228349405.1, 279 aa)
  D-arabinose 5-phosphate + phosphoenolpyruvate + H2O = 3-deoxy-alpha-D-manno-2-octulosonate-8-phosphate + phosphate
- KdsB, CMP-2-keto-3-deoxyoctulosonic acid synthetase (COG1212; EC 2.7.7.38): JN531_RS01720 (WP_228347130.1, 253 aa)
  3-deoxy-alpha-D-manno-oct-2-ulosonate + CTP = CMP-3-deoxy-beta-D-manno-octulosonate + diphosphate
- KdtA, 3-deoxy-D-manno-octulosonic-acid transferase (COG1519; EC 2.4.99.12;EC 2.4.99.13): JN531_RS06465 (WP_228348041.1, 422 aa)
  a lipid IVA + CMP-3-deoxy-beta-D-manno-octulosonate = an alpha-Kdo-(2->6)-lipid IVA + CMP + H(+); an alpha-Kdo-(2->6)-lipid IVA + CMP-3-deoxy-beta-D-manno-octulosonate = an alpha-Kdo-(2->4)-alpha-Kdo-(2->6)-lipid IVA + CMP + H(+)
- LpxP, Palmitoleoyl-ACP: Kdo2-lipid-IV acyltransferase (COG1560; EC 2.3.1.242): JN531_RS06460 (WP_228348040.1, 304 aa), JN531_RS06515 (WP_228348051.1, 271 aa)
  (9Z)-hexadecenoyl-[ACP] + alpha-Kdo-(2->4)-alpha-Kdo-(2->6)-lipid IVA (E. coli) = (9Z)-hexadecenoyl-(Kdo)2-lipid IVA (E. coli) + holo-[ACP]

Pathway or system: Lipid A biosynthesis.
